PpGpp biosynthesis in Xenorhabdus kozodoii

Class: Purine metabolism. Proteins placed by automatic annotation (unreviewed entries).

Sub-pathway: ppGpp from GDP
Step 1 of 1: guanosine-3',5'-bis(diphosphate) 3'-diphosphatase (EC 3.1.7.2). Genes: Xkoz_02222 (A0A2D0LBV3)
  guanosine 3',5'-bis(diphosphate) + H2O = GDP + diphosphate + H(+) [RHEA:14253]

Sub-pathway: ppGpp from GTP
Step 2 of 2: guanosine-5'-triphosphate,3'-diphosphate diphosphatase (EC 3.6.1.40). Genes: gppA (Xkoz_00350, A0A2D0LGK2)
  guanosine 3'-diphosphate 5'-triphosphate + H2O = guanosine 3',5'-bis(diphosphate) + phosphate + H(+) [RHEA:13073]
